16bestgem Ectocarpus crouaniorum 2c MALE: methylerythritol phosphate pathway II
Organism: Ectocarpus crouaniorum
9 reactions and 16 genes.

- CTP + H+ + 2-C-methyl-D-erythritol 4-phosphate -> 4-(cytidine 5'-diphospho)-2-C-methyl-D-erythritol + diphosphate in the cytosol. CTP: 2-C-Methyl-D-erythritol 4-phosphate cytidylyltransferase, encoded by E_crouaniorum_2c_M_contig1_798_1.
- 4-(cytidine 5'-diphospho)-2-C-methyl-D-erythritol + ATP -> H+ + 2-phospho-4-(cytidine 5'-diphospho)-2-C-methyl-D-erythritol + ADP in the cytosol. ATP: 4-(Cytidine 5'-diphospho)-2-C-methyl-D-erythritol, encoded by E_crouaniorum_2c_M_contig4_12097_1.
- 2-phospho-4-(cytidine 5'-diphospho)-2-C-methyl-D-erythritol -> 2-C-methyl-D-erythritol-2,4-cyclodiphosphate + CMP in the cytosol. 2-Phospho-4-(cytidine 5'-diphospho)-2-C-methyl-D-erythritol, encoded by E_crouaniorum_2c_M_contig13_2492_1.
- 2-C-methyl-D-erythritol-2,4-cyclodiphosphate + 2 a reduced ferredoxin [iron-sulfur] cluster + H+ -> (E)-4-hydroxy-3-methylbut-2-en-1-yl diphosphate + 2 an oxidized ferredoxin [iron-sulfur] cluster + H2O in the cytosol. 4-hydroxy-3-methylbut-2-en-1-yl diphosphate synthase, encoded by (E_crouaniorum_2c_M_contig34_10294_1) or (E_crouaniorum_2c_M_contig17_3720_1) or (E_crouaniorum_2c_M_contig22_6700_1 and E_crouaniorum_2c_M_contig22_6701_1).
- (E)-4-hydroxy-3-methylbut-2-en-1-yl diphosphate + 2 a reduced ferredoxin [iron-sulfur] cluster + 2 H+ -> 3-methylbut-3-en-1-yl diphosphate + 2 an oxidized ferredoxin [iron-sulfur] cluster + H2O in the cytosol. isopentenyl-diphosphate:NAD(P)+ oxidoreductase, encoded by (E_crouaniorum_2c_M_contig13_2521_1) or (E_crouaniorum_2c_M_contig34_10294_1) or (E_crouaniorum_2c_M_contig21_6321_1).
- 3-methylbut-3-en-1-yl diphosphate <-> prenyl diphosphate in the cytosol. Isopentenyl-diphosphate delta3-delta2-isomerase, encoded by (E_crouaniorum_2c_M_contig24_7340_1) or (E_crouaniorum_2c_M_contig5_13798_1) or (E_crouaniorum_2c_M_contig35_10625_1).
- (E)-4-hydroxy-3-methylbut-2-en-1-yl diphosphate + 2 a reduced ferredoxin [iron-sulfur] cluster + 2 H+ -> prenyl diphosphate + 2 an oxidized ferredoxin [iron-sulfur] cluster + H2O in the cytosol. dimethyallyl diphosphate:NADP+ oxidoreductase, encoded by (E_crouaniorum_2c_M_contig34_10294_1) or (E_crouaniorum_2c_M_contig21_6321_1) or (E_crouaniorum_2c_M_contig13_2521_1).
- 2-C-methyl-D-erythritol 4-phosphate + NADP+ <-> 1-deoxy-D-xylulose 5-phosphate + NADPH + H+ in the cytosol. 1-Deoxy-D-xylulose-5-phosphate isomeroreductase, encoded by E_crouaniorum_2c_M_contig1_755_1.
- H+ + pyruvate + D-glyceraldehyde 3-phosphate -> 1-deoxy-D-xylulose 5-phosphate + CO2 in the cytosol. 1-Deoxy-D-xylulose-5-phosphate pyruvate-lyase (carboxylating), encoded by (E_crouaniorum_2c_M_contig41_12444_1) or (E_crouaniorum_2c_M_contig39_11430_1) or (E_crouaniorum_2c_M_contig18_4303_1).

Genes: E_crouaniorum_2c_M_contig4_12097_1, E_crouaniorum_2c_M_contig1_798_1, E_crouaniorum_2c_M_contig1_755_1, E_crouaniorum_2c_M_contig41_12444_1, E_crouaniorum_2c_M_contig39_11430_1, E_crouaniorum_2c_M_contig18_4303_1, E_crouaniorum_2c_M_contig24_7340_1, E_crouaniorum_2c_M_contig5_13798_1, E_crouaniorum_2c_M_contig35_10625_1, E_crouaniorum_2c_M_contig13_2521_1, E_crouaniorum_2c_M_contig34_10294_1, E_crouaniorum_2c_M_contig21_6321_1, E_crouaniorum_2c_M_contig13_2492_1, E_crouaniorum_2c_M_contig17_3720_1, E_crouaniorum_2c_M_contig22_6700_1, E_crouaniorum_2c_M_contig22_6701_1